Transferases: glycosyltransferases (EC 2.4) in the metabolic network rhea_BACCR of Bacillus cereus (strain ATCC 14579 / DSM 31 / CCUG 7414 / JCM 2152 / NBRC 15305 / NCIMB 9373 / NCTC 2599 / NRRL B-3711)

- diglucosyl diacylglycerol synthase (1,6-linking): UDP + a 1,2-diacyl-3-O-(beta-D-Glc-(1->6)-beta-D-Glc-(1->6)-beta-D-Glc)-sn-glycerol <=> UDP-alpha-D-glucose + a 1,2-diacyl-3-O-(beta-D-Glc-(1->6)-beta-D-Glc)-sn-glycerol [generic compartment 1]. Genes: EJ379_RS02540. EC 2.4.1.315
- diglucosyl diacylglycerol synthase (1,6-linking): UDP + a 1,2-diacyl-3-O-(beta-D-Glc-(1->6)-beta-D-Glc)-sn-glycerol <=> UDP-alpha-D-glucose + a 1,2-diacyl-3-O-(beta-D-glucopyranosyl)-sn-glycerol [generic compartment 1]. Genes: EJ379_RS02540. EC 2.4.1.315
- ATP phosphoribosyltransferase: diphosphate + 1-(5-phospho-beta-D-ribosyl)-ATP <=> 5-phospho-alpha-D-ribose 1-diphosphate + ATP [generic compartment 1]. Genes: hisG. EC 2.4.2.17
- monoglucosyldiacylglycerol synthase: UDP + a 1,2-diacyl-3-O-(beta-D-glucopyranosyl)-sn-glycerol <=> a 1,2-diacyl-sn-glycerol + UDP-alpha-D-glucose [generic compartment 1]. Genes: EJ379_RS02540. EC 2.4.1.336
- starch synthase: [(1->4)-alpha-D-glucosyl](n) + ADP-alpha-D-glucose <=> [(1->4)-alpha-D-glucosyl](n+1) + ADP [generic compartment 1]. Genes: glgA. EC 2.4.1.21
- purine-nucleoside phosphorylase: alpha-D-ribose 1-phosphate + a purine nucleobase <=> a purine D-ribonucleoside + phosphate [generic compartment 1]. Genes: deoD. EC 2.4.2.1
- tRNA-guanosine(34) preQ1 transglycosylase: guanosine(34) in tRNA + 7-aminomethyl-7-carbaguanine <=> 7-aminomethyl-7-carbaguanosine(34) in tRNA + guanine [generic compartment 1]. Genes: BC_4411. EC 2.4.2.29
- S-adenosylmethionine:tRNA ribosyltransferase-isomerase: 7-aminomethyl-7-carbaguanosine(34) in tRNA + S-adenosyl-L-methionine <=> epoxyqueuosine(34) in tRNA + adenine + L-methionine [generic compartment 1]. Genes: queA. EC 2.4.99.17
- purine-nucleoside phosphorylase: 2-deoxy-alpha-D-ribose 1-phosphate + a purine nucleobase <=> a purine 2'-deoxy-D-ribonucleoside + phosphate [generic compartment 1]. Genes: deoD. EC 2.4.2.1
- orotate phosphoribosyltransferase: orotidine 5'-phosphate + diphosphate <=> 5-phospho-alpha-D-ribose 1-diphosphate + orotate [generic compartment 1]. Genes: pyrE. EC 2.4.2.10
- xanthine phosphoribosyltransferase: XMP + diphosphate <=> 5-phospho-alpha-D-ribose 1-diphosphate + xanthine [generic compartment 1]. Genes: BC_1569. EC 2.4.2.22
- adenine phosphoribosyltransferase: diphosphate + AMP <=> 5-phospho-alpha-D-ribose 1-diphosphate + adenine [generic compartment 1]. Genes: BC_4402. EC 2.4.2.7
- anthranilate phosphoribosyltransferase: diphosphate + N-(5-phospho-beta-D-ribosyl)anthranilate <=> 5-phospho-alpha-D-ribose 1-diphosphate + anthranilate [generic compartment 1]. Genes: trpD. EC 2.4.2.18
- undecaprenyldiphospho-muramoylpentapeptide beta-N-acetylglucosaminyltransferase: UDP + di-trans,octa-cis-undecaprenyl diphospho-[N-acetyl-alpha-D-glucosaminyl-(1->4)]-N-acetyl-alpha-D-muramoyl-L-alanyl-D-glutamyl-meso-2,6-diaminopimeloyl-D-alanyl-D-alanine + H(+) <=> UDP-N-acetyl-alpha-D-glucosamine + di-trans,octa-cis-undecaprenyl diphospho-N-acetyl-alpha-D-muramoyl-L-alanyl-D-glutamyl-meso-2,6-diaminopimeloyl-D-alanyl-D-alanine [generic compartment 1]. Genes: murG or murG or EJ379_RS19160. EC 2.4.1.227
- uracil phosphoribosyltransferase: diphosphate + UMP <=> 5-phospho-alpha-D-ribose 1-diphosphate + uracil [generic compartment 1]. Genes: BC_3891 or BC_5315. EC 2.4.2.9
